MapMan bin: RNA processing > mRNA silencing > transacting siRNA pathway
Species: Zea mays
Database: MapMan bin assignment (PLAZA 5.0)
Identifier: 16.9.1
Parent bin: RNA processing > mRNA silencing
Child terms with annotated genes: RNA processing > mRNA silencing > transacting siRNA pathway > ssRNA polymerase (RDR6) (2); RNA processing > mRNA silencing > transacting siRNA pathway > regulatory protein (CLSY3/4) (2); RNA processing > mRNA silencing > transacting siRNA pathway > endoribonuclease (DCL4) (1); RNA processing > mRNA silencing > transacting siRNA pathway > DRB4-DRB7.1 dsRNA-binding regulator complex (2)

RNA processing > mRNA silencing > transacting siRNA pathway > ssRNA polymerase (RDR6) (2):
- LOC100274261 (uncharacterized LOC100274261)
- LOC103638848 (probable RNA-dependent RNA polymerase SHL2)

RNA processing > mRNA silencing > transacting siRNA pathway > regulatory protein (CLSY3/4) (2):
LOC103653855, Zm00001eb287330

RNA processing > mRNA silencing > transacting siRNA pathway > endoribonuclease (DCL4) (1):
LOC100381550

RNA processing > mRNA silencing > transacting siRNA pathway > DRB4-DRB7.1 dsRNA-binding regulator complex (2):
LOC100192817 LOC100381550
